Organism: Staphylothermus hellenicus DSM 12710, genome GCF_000092465.1 (Crenarchaeota); 5 of 5 orthologous groups of one pathway present.

- GcvP1, Glycine cleavage system protein P (pyridoxal-binding), N-terminal domain (COG0403; EC 1.4.4.2): SHELL_RS06615 (WP_013143642.1, 469 aa)
- GcvP2, Glycine cleavage system protein P (pyridoxal-binding), C-terminal domain (COG1003; EC 1.4.4.2): SHELL_RS06610 (WP_013143641.1, 521 aa)
- GcvT, Glycine cleavage system protein T (aminomethyltransferase) (COG0404; EC 2.1.2.10): SHELL_RS06620 (WP_052833674.1, 370 aa)
- GcvH, Glycine cleavage system protein H (lipoate-binding) (COG0509): SHELL_RS06635 (WP_013143646.1, 143 aa)
- Lpd, Dihydrolipoyl dehydrogenase (COG1249; EC 1.8.1.4): SHELL_RS02760 (WP_013142883.1, 420 aa), SHELL_RS08760 (WP_052833671.1, 242 aa), SHELL_RS08765 (WP_052833672.1, 61 aa), SHELL_RS08770 (WP_052833673.1, 162 aa)

Pathway or system: Glycine cleavage.
